A KEGG organism pathway
Organism: Chryseobacterium capnotolerans (Prokaryotes > Bacteria > Bacteroidota > Chryseobacterium)
Derived from the reference map by orthology, which does not show that the pathway is active here.

[Reactions]
* Acetyl-CoA <=> Acetoacetyl-CoA. 2 Acetyl-CoA <=> CoA + Acetoacetyl-CoA (R00238, EC 2.3.1.9). Catalysed by acetyl-CoA C-acetyltransferase: H5J24_08555, H5J24_11015, H5J24_21415.
* (S)-3-Hydroxy-3-methylglutaryl-CoA => Acetoacetate + Acetyl-CoA. (S)-3-Hydroxy-3-methylglutaryl-CoA <=> Acetyl-CoA + Acetoacetate (R01360, EC 4.1.3.4). Catalysed by hydroxymethylglutaryl-CoA lyase: H5J24_22240.
* Succinate semialdehyde => Succinate. Succinate semialdehyde + NAD+ + H2O <=> Succinate + NADH + H+ (R00713, EC 1.2.1.16). Catalysed by succinate-semialdehyde dehydrogenase / glutarate-semialdehyde dehydrogenase: H5J24_00860.
* Succinate semialdehyde => Succinate. Succinate semialdehyde + NADP+ + H2O <=> Succinate + NADPH + H+ (R00714, EC 1.2.1.16, 1.2.1.79). Catalysed by succinate-semialdehyde dehydrogenase / glutarate-semialdehyde dehydrogenase: H5J24_00860.
* Acetoacetate <=> Acetoacetyl-CoA. Succinyl-CoA + Acetoacetate <=> Succinate + Acetoacetyl-CoA (R00410, EC 2.8.3.5). Catalysed by 3-oxoacid CoA-transferase subunit A: H5J24_14180.
* Succinate <=> Fumarate. Quinone + Succinate <=> Hydroquinone + Fumarate (R02164, EC 1.3.5.1). Catalysed by succinate dehydrogenase flavoprotein subunit: H5J24_00785, H5J24_03830; succinate dehydrogenase iron-sulfur subunit: H5J24_00790; succinate dehydrogenase cytochrome b subunit: H5J24_00780, H5J24_03835.
* Pyruvate => (S)-2-Acetolactate. (S)-2-Acetolactate + CO2 <=> 2 Pyruvate (R00226, EC 2.2.1.6). Catalysed by acetolactate synthase I/II/III large subunit: ilvB (H5J24_02160), ilvB (H5J24_14695); acetolactate synthase I/III small subunit: H5J24_02165, H5J24_14690.
* Crotonoyl-CoA <=> (S)-3-Hydroxybutanoyl-CoA. (S)-3-Hydroxybutanoyl-CoA <=> Crotonoyl-CoA + H2O (R03026, EC 4.2.1.150). Catalysed by short-chain-enoyl-CoA hydratase: H5J24_05935, H5J24_24300.
* (S)-3-Hydroxybutanoyl-CoA <=> Acetoacetyl-CoA. (S)-3-Hydroxybutanoyl-CoA + NAD+ <=> Acetoacetyl-CoA + NADH + H+ (R01975, EC 1.1.1.35). Catalysed by 3-hydroxyacyl-CoA dehydrogenase: H5J24_04465; 3-hydroxyacyl-CoA dehydrogenase: H5J24_10815.
* (S)-3-Hydroxybutanoyl-CoA <=> Acetoacetyl-CoA. (S)-3-Hydroxybutanoyl-CoA + NADP+ <=> Acetoacetyl-CoA + NADPH + H+ (R01976, EC 1.1.1.157). Catalysed by 3-hydroxybutyryl-CoA dehydrogenase: H5J24_04465, H5J24_06925, H5J24_19405.
* Succinyl-CoA <=> Succinate. Succinyl-CoA + Acetate <=> Acetyl-CoA + Succinate (R10343, EC 2.8.3.18). Catalysed by succinyl-CoA:acetate CoA-transferase: H5J24_17375.

Name of this pathway: Butanoate metabolism - Chryseobacterium capnotolerans
KEGG pathway ccao00650
Class: Metabolism > Carbohydrate metabolism
